L-alanine degradation via transaminase pathway in Aspergillus tamarii

Class: Amino-acid degradation. Proteins placed by automatic annotation (unreviewed entries).

Other members. Genes: BDV40DRAFT_220971 (A0A5N6UP02)
